# Nutrient uptake > metal homeostasis > iron > chelation-based strategy uptake > phytosiderophore biosynthesis > deoxymugineic acid synthase

Organism: Sorghum bicolor
Source: MapMan bin assignment (PLAZA 5.0)

Genes assigned to this bin (1):
- LOC8056832 (probable NAD(P)H-dependent oxidoreductase 1)

Identifier: 25.4.2.2.1.3
Parent bin: Nutrient uptake > metal homeostasis > iron > chelation-based strategy uptake > phytosiderophore biosynthesis
